Pentose phosphate pathway - Thermotoga maritima MSB8
KEGG pathway tma00030
Organism: Thermotoga maritima MSB8 (Prokaryotes > Bacteria > Thermotogota > Thermotoga)
Genes are placed on KEGG's reference pathway by orthology. The organism may not use every step.
Class: Metabolism > Carbohydrate metabolism

The pentose phosphate pathway is a process of glucose turnover that produces NADPH as reducing equivalents and pentoses as essential parts of nucleotides. There are two different phases in the pathway. One is irreversible oxidative phase in which glucose-6P is converted to ribulose-5P by oxidative decarboxylation, and NADPH is generated. The other is reversible non-oxidative phase in which phosphorylated sugars are interconverted to generate xylulose-5P, ribulose-5P, and ribose-5P. Phosphoribosyl pyrophosphate (PRPP) formed from ribose-5P is an activated compound used in the biosynthesis of histidine and purine/pyrimidine nucleotides. This pathway map also shows the Entner-Doudoroff pathway where 6-P-gluconate is dehydrated and then cleaved into pyruvate and glyceraldehyde-3P.

Pentose phosphate pathway (Pentose phosphate cycle) (module M00004, complete in this genome)
Step 1: beta-D-Glucose 6-phosphate => D-Glucono-1,5-lactone 6-phosphate. beta-D-Glucose 6-phosphate + NADP+ <=> D-Glucono-1,5-lactone 6-phosphate + NADPH + H+ (R02736, EC 1.1.1.363, 1.1.1.49). Catalysed by glucose-6-phosphate 1-dehydrogenase: TM1155. Alternatively: beta-D-Glucose 6-phosphate + NAD+ <=> D-Glucono-1,5-lactone 6-phosphate + NADH + H+ (R10907, EC 1.1.1.363). Catalysed by glucose-6-phosphate 1-dehydrogenase: TM1155.
Step 2: D-Glucono-1,5-lactone 6-phosphate => 6-Phospho-D-gluconate. D-Glucono-1,5-lactone 6-phosphate + H2O <=> 6-Phospho-D-gluconate (R02035, EC 3.1.1.31). Catalysed by 6-phosphogluconolactonase: TM1154.
Step 3: 6-Phospho-D-gluconate => D-Ribulose 5-phosphate. 6-Phospho-D-gluconate + NADP+ <=> D-Ribulose 5-phosphate + CO2 + NADPH + H+ (R01528, EC 1.1.1.44). Catalysed by 6-phosphogluconate dehydrogenase: TM0438. Alternatively: 6-Phospho-D-gluconate + NAD+ <=> D-Ribulose 5-phosphate + CO2 + NADH + H+ (R10221, EC 1.1.1.343). Catalysed by 6-phosphogluconate dehydrogenase: TM0438.
Step 4: D-Ribulose 5-phosphate <=> D-Xylulose 5-phosphate (R01529, EC 5.1.3.1). Catalysed by ribulose-phosphate 3-epimerase: TM1718.
Step 5: From the product of step 3: D-Ribulose 5-phosphate <=> D-Ribose 5-phosphate. D-Ribose 5-phosphate <=> D-Ribulose 5-phosphate (R01056, EC 5.3.1.6). Catalysed by ribose 5-phosphate isomerase B: TM1080.
Step 6: D-Ribose 5-phosphate + D-Xylulose 5-phosphate <=> Sedoheptulose 7-phosphate + D-Glyceraldehyde 3-phosphate. Sedoheptulose 7-phosphate + D-Glyceraldehyde 3-phosphate <=> D-Ribose 5-phosphate + D-Xylulose 5-phosphate (R01641, EC 2.2.1.1). Catalysed by transketolase: TM1762.
Step 7: Sedoheptulose 7-phosphate + D-Glyceraldehyde 3-phosphate <=> D-Erythrose 4-phosphate + D-Fructose 6-phosphate (R08575, EC 2.2.1.2). Catalysed by transaldolase: TM0295.
Step 8: D-Erythrose 4-phosphate + D-Xylulose 5-phosphate <=> D-Fructose 6-phosphate + D-Glyceraldehyde 3-phosphate. D-Fructose 6-phosphate + D-Glyceraldehyde 3-phosphate <=> D-Erythrose 4-phosphate + D-Xylulose 5-phosphate (R01067, EC 2.2.1.1). Catalysed by transketolase: TM1762.
Step 9: D-Fructose 6-phosphate <=> alpha-D-Glucose 6-phosphate. alpha-D-Glucose 6-phosphate <=> D-Fructose 6-phosphate (R13199, EC 5.3.1.9). Catalysed by glucose-6-phosphate isomerase: TM1385.
Step 10: alpha-D-Glucose 6-phosphate <=> beta-D-Glucose 6-phosphate (R02739, EC 5.3.1.9). Catalysed by glucose-6-phosphate isomerase: TM1385.

Formaldehyde assimilation, ribulose monophosphate pathway (module M00345, partly present)
Step 1: D-Ribulose 5-phosphate + Formaldehyde <=> D-arabino-Hex-3-ulose 6-phosphate. Reaction R05338. No gene is listed for this step.
Step 2: D-arabino-Hex-3-ulose 6-phosphate <=> D-Fructose 6-phosphate. Reaction R05339. No gene is listed for this step.
Step 3: D-Fructose 6-phosphate => D-Fructose 1,6-bisphosphate. ATP + D-Fructose 6-phosphate <=> ADP + D-Fructose 1,6-bisphosphate (R00756, EC 2.7.1.11). Catalysed by 6-phosphofructokinase 1: TM0209; ATP-dependent phosphofructokinase / diphosphate-dependent phosphofructokinase: TM0289.
Step 4: D-Fructose 1,6-bisphosphate <=> D-Glyceraldehyde 3-phosphate. D-Fructose 1,6-bisphosphate <=> Glycerone phosphate + D-Glyceraldehyde 3-phosphate (R01068, EC 4.1.2.13). Catalysed by fructose-bisphosphate aldolase, class II: TM0273.

Further reactions
2-Dehydro-3-deoxy-6-phospho-D-gluconate <=> D-Glyceraldehyde 3-phosphate + Pyruvate (R05605, EC 4.1.2.14). Catalysed by 2-dehydro-3-deoxyphosphogluconate aldolase / (4S)-4-hydroxy-2-oxoglutarate aldolase: TM0066.
D-Ribose 5-phosphate <=> 5-Phospho-alpha-D-ribose 1-diphosphate. ATP + D-Ribose 5-phosphate <=> AMP + 5-Phospho-alpha-D-ribose 1-diphosphate (R01049, EC 2.7.6.1). Catalysed by ribose-phosphate pyrophosphokinase: TM1628.
2-Dehydro-3-deoxy-D-gluconate => 2-Dehydro-3-deoxy-6-phospho-D-gluconate. ATP + 2-Dehydro-3-deoxy-D-gluconate <=> ADP + 2-Dehydro-3-deoxy-6-phospho-D-gluconate (R01541, EC 2.7.1.45). Catalysed by 2-dehydro-3-deoxygluconokinase: TM0067.
D-Fructose 6-phosphate <=> D-Fructose 1,6-bisphosphate. Diphosphate + D-Fructose 6-phosphate <=> Orthophosphate + D-Fructose 1,6-bisphosphate (R00764, EC 2.7.1.90). Catalysed by ATP-dependent phosphofructokinase / diphosphate-dependent phosphofructokinase: TM0289.
alpha-D-Glucose 6-phosphate <=> beta-D-Fructose 6-phosphate (R02740, EC 5.3.1.9). Catalysed by glucose-6-phosphate isomerase: TM1385.
D-Gluconic acid => 6-Phospho-D-gluconate. ATP + D-Gluconic acid <=> ADP + 6-Phospho-D-gluconate (R01737, EC 2.7.1.12). Catalysed by gluconokinase: TM0443.
D-Glycerate => 2-Phospho-D-glycerate. D-Glycerate + ATP <=> 2-Phospho-D-glycerate + ADP (R08572, EC 2.7.1.165). Catalysed by glycerate 2-kinase: TM1585.
D-Ribose <=> D-Ribose 5-phosphate. ATP + D-Ribose <=> ADP + D-Ribose 5-phosphate (R01051, EC 2.7.1.15). Catalysed by ribokinase: TM0960.
alpha-D-Ribose 1-phosphate <=> D-Ribose 5-phosphate (R01057, EC 5.4.2.7). Catalysed by phosphopentomutase: TM0167.
2-Deoxy-D-ribose 1-phosphate <=> 2-Deoxy-D-ribose 5-phosphate (R02749, EC 5.4.2.7). Catalysed by phosphopentomutase: TM0167.
2-Deoxy-D-ribose 5-phosphate <=> D-Glyceraldehyde 3-phosphate. 2-Deoxy-D-ribose 5-phosphate <=> D-Glyceraldehyde 3-phosphate + Acetaldehyde (R01066, EC 4.1.2.4). Catalysed by deoxyribose-phosphate aldolase: TM1559.
Deoxyribose <=> 2-Deoxy-D-ribose 5-phosphate. 2-Deoxy-D-ribose 5-phosphate + ADP <=> Deoxyribose + ATP (R02750, EC 2.7.1.15). Catalysed by ribokinase: TM0960.

Compounds on the reference map, across all species
Pyruvate; D-Glucose; D-Ribose 5-phosphate; D-Glyceraldehyde 3-phosphate; 5-Phospho-alpha-D-ribose 1-diphosphate; D-Ribose; 3-Phospho-D-glycerate; D-Glucono-1,5-lactone; D-Ribulose 5-phosphate; 2-Dehydro-3-deoxy-D-gluconate; beta-D-Glucose; D-Xylulose 5-phosphate; D-Gluconic acid; D-Glycerate; D-Erythrose 4-phosphate; 6-Phospho-D-gluconate; D-Glyceraldehyde; alpha-D-Ribose 1-phosphate; 2-Phospho-D-glycerate; alpha-D-Glucose 6-phosphate; 2-Deoxy-D-ribose 1-phosphate; 2-Deoxy-D-ribose 5-phosphate; D-Ribose 1,5-bisphosphate; beta-D-Glucose 6-phosphate; 6-Phospho-2-dehydro-D-gluconate; D-Glucono-1,5-lactone 6-phosphate; Deoxyribose; 2-Amino-2-deoxy-D-gluconate; 2-Dehydro-3-deoxy-6-phospho-D-gluconate; beta-D-Fructose 6-phosphate; beta-D-Fructose 1,6-bisphosphate; Sedoheptulose 7-phosphate; D-arabino-Hex-3-ulose 6-phosphate; 2-Keto-D-gluconic acid; D-Glucosaminate-6-phosphate

Modules complete in this genome
Glucuronate degradation, glucuronate => pyruvate + glyceraldehyde-3P (M00061)
Pentose phosphate pathway (Pentose phosphate cycle) (M00004)
PRPP biosynthesis, ribose-5P => PRPP (M00005)
Pentose phosphate pathway, oxidative phase, glucose-6P => ribulose-5P (M00006)
Pentose phosphate pathway, non-oxidative phase, fructose-6P => ribose-5P (M00007)
